Target: A6KQG6
Organism: Rattus norvegicus (translated from human by orthology)
Evidence: text mining, prediction, high-throughput screens or automatic expansion of pathway diagrams; not curated as such by hand
Identifier: A6KQG6

Text-mined or predicted regulation:
Transcription factors without a cited paper, each regulates transcription of A6KQG6: A0A8I5ZMQ8 [ENCODE-proximal, PAZAR, DoRothEA confidence D]; A6KC47, Egr1, Esr1, Ets1, Fos, Tfap2c [PAZAR, DoRothEA confidence D]; Mbd1 [ReMap, DoRothEA confidence D]; Spi1 [ARACNe-GTEx, PAZAR, DoRothEA confidence D]